Glutathione biosynthesis in Grimontia hollisae CIP 101886

Class: Sulfur metabolism. Proteins placed by automatic annotation (unreviewed entries).

Sub-pathway: glutathione from L-cysteine and L-glutamate
Step 1 of 2: glutamate--cysteine ligase (EC 6.3.2.2). Genes: gshA (VHA_000641, D0I4H6)
  L-cysteine + L-glutamate + ATP = gamma-L-glutamyl-L-cysteine + ADP + phosphate + H(+) [RHEA:13285]
Step 2 of 2: glutathione synthase (EC 6.3.2.3). Genes: gshB (VHA_000710, D0I4P5)
  gamma-L-glutamyl-L-cysteine + glycine + ATP = glutathione + ADP + phosphate + H(+) [RHEA:13557]

Not placed at a step:
Other members. Genes: VHA_002466 (D0I9C9)
